# Thiamine metabolism - Molothrus ater (brown-headed cowbird)
KEGG pathway mate00730
Organism: Molothrus ater (brown-headed cowbird) (Eukaryotes > Animals > Birds > Passeriformes)
The steps and any description are KEGG's general ones. This genome's genes are matched to them by orthology.
Only part of this genome's gene assignments is listed here.
Class: Metabolism > Metabolism of cofactors and vitamins

Reactions:
* Thiamin monophosphate => Thiamine. Thiamin monophosphate + H2O <=> Thiamine + Orthophosphate (R02135, EC 3.1.3.1). Catalysed by alkaline phosphatase: 118690304.
* Thiamine => Thiamin diphosphate. ATP + Thiamine <=> AMP + Thiamin diphosphate (R00619, EC 2.7.6.2). Catalysed by thiamine pyrophosphokinase: TPK1 (118702037).
* Thiamin diphosphate => Thiamin monophosphate. Thiamin diphosphate + H2O <=> Thiamin monophosphate + Orthophosphate (R00615, EC 3.6.1.15). Catalysed by nucleoside-triphosphatase: NTPCR (118685004).
* [Enzyme]-cysteine + L-Cysteine => [Enzyme]-S-sulfanylcysteine. [Enzyme]-cysteine + L-Cysteine <=> [Enzyme]-S-sulfanylcysteine + L-Alanine (R07460, EC 2.8.1.7). Catalysed by cysteine desulfurase: NFS1 (118694437).
